L-serine biosynthesis in Photobacterium malacitanum

Class: Amino-acid biosynthesis. Proteins placed by automatic annotation (unreviewed entries).

Sub-pathway: L-serine from 3-phospho-D-glycerate
Step 1 of 3: phosphoglycerate dehydrogenase (EC 1.1.1.95); 2-oxoglutarate reductase (EC 1.1.1.399). Genes: serA (PMAL9190_02502, A0A1Y6MLJ9)
  (2R)-3-phosphoglycerate + NAD(+) = 3-phosphooxypyruvate + NADH + H(+) [RHEA:12641]
  (R)-2-hydroxyglutarate + NAD(+) = 2-oxoglutarate + NADH + H(+) [RHEA:49612]
Step 2 of 3: phosphoserine transaminase (EC 2.6.1.52). Genes: serC (PMAL9190_00652, A0A1Y6MBR7)
  O-phospho-L-serine + 2-oxoglutarate = 3-phosphooxypyruvate + L-glutamate [RHEA:14329]
  4-(phosphooxy)-L-threonine + 2-oxoglutarate = (R)-3-hydroxy-2-oxo-4-phosphooxybutanoate + L-glutamate [RHEA:16573]
Step 3 of 3: phosphoserine phosphatase (EC 3.1.3.3). Genes: serB (PMAL9190_03009, A0A1Y6MLM7)
  O-phospho-D-serine + H2O = D-serine + phosphate [RHEA:24873]
  O-phospho-L-serine + H2O = L-serine + phosphate [RHEA:21208]
